Organism: Aquicella siphonis. Proteins placed by automatic annotation (unreviewed entries).

Member: enoyl-[acyl-carrier-protein] reductase (NADH) (EC 1.3.1.9); trans-2-enoyl-CoA reductase (NAD(+)) (EC 1.3.1.44). Genes: fabV (AQUSIP_01950, A0A5E4PEY9)
  a 2,3-saturated acyl-[ACP] + NAD(+) = a (2E)-enoyl-[ACP] + NADH + H(+) [RHEA:10240]
  a 2,3-saturated acyl-CoA + NAD(+) = a (2E)-enoyl-CoA + NADH + H(+) [RHEA:18177]
Member: beta-ketoacyl-[acyl-carrier-protein] synthase III (EC 2.3.1.180). Genes: fabH (AQUSIP_12220, A0A5E4PHX1)
  malonyl-[ACP] + acetyl-CoA + H(+) = 3-oxobutanoyl-[ACP] + CO2 + CoA [RHEA:12080]
Member: 3-oxoacyl-[acyl-carrier-protein] reductase (EC 1.1.1.100). Genes: fabG_2 (AQUSIP_12200, A0A5E4PG59)
  a (3R)-hydroxyacyl-[ACP] + NADP(+) = a 3-oxoacyl-[ACP] + NADPH + H(+) [RHEA:17397]
Member: beta-ketoacyl-[acyl-carrier-protein] synthase I (EC 2.3.1.41); beta-ketoacyl-[acyl-carrier-protein] synthase II (EC 2.3.1.179). Genes: fabF (AQUSIP_12180, A0A5E4PHJ1)
  a fatty acyl-[ACP] + malonyl-[ACP] + H(+) = a 3-oxoacyl-[ACP] + holo-[ACP] + CO2 [RHEA:22836]
  (9Z)-hexadecenoyl-[ACP] + malonyl-[ACP] + H(+) = 3-oxo-(11Z)-octadecenoyl-[ACP] + holo-[ACP] + CO2 [RHEA:55040]
Other members. Genes: acpP (AQUSIP_12190, A0A5E4PHC7), accB (AQUSIP_19930, A0A5E4PI24), ppsA_1 (AQUSIP_25020, A0A5E4PKV8), pksL (AQUSIP_25030, A0A5E4PLS3)

Pathway: fatty acid biosynthesis (lipid metabolism) in Aquicella siphonis.
